(R)-pantothenate biosynthesis in Candidatus Methylospira mobilis

Class: Cofactor biosynthesis. Proteins placed by automatic annotation (unreviewed entries).

Sub-pathway: (R)-pantoate from 3-methyl-2-oxobutanoate
Step 1 of 2: 3-methyl-2-oxobutanoate hydroxymethyltransferase (EC 2.1.2.11). Genes: panB (F6R98_01460, A0A5Q0BE89)
  (6R)-5,10-methylene-5,6,7,8-tetrahydrofolate + 3-methyl-2-oxobutanoate + H2O = 2-dehydropantoate + (6S)-5,6,7,8-tetrahydrofolate [RHEA:11824]
Step 2 of 2: 2-dehydropantoate 2-reductase (EC 1.1.1.169). Genes: F6R98_03940 (A0A5Q0BIA0)
  (R)-pantoate + NADP(+) = 2-dehydropantoate + NADPH + H(+) [RHEA:16233]

Sub-pathway: beta-alanine from L-aspartate
Step 1 of 1: aspartate 1-decarboxylase (EC 4.1.1.11). Genes: panD (F6R98_08540, A0A5Q0BLN2)
  L-aspartate + H(+) = beta-alanine + CO2 [RHEA:19497]

Sub-pathway: (R)-pantothenate from (R)-pantoate and beta-alanine
Step 1 of 1: pantoate--beta-alanine ligase (AMP-forming) (EC 6.3.2.1). Genes: panC (F6R98_01465, A0A5Q0BBY5)
  (R)-pantoate + beta-alanine + ATP = (R)-pantothenate + AMP + diphosphate + H(+) [RHEA:10912]
